# Nitrogen metabolism - Dendrobates tinctorius (dyeing poison frog)
KEGG pathway dtc00910
Organism: Dendrobates tinctorius (dyeing poison frog) (Eukaryotes > Animals > Amphibians > Anura)
Genes are placed on KEGG's reference pathway by orthology. The organism may not use every step.
Class: Metabolism > Energy metabolism

[Reactions]
Ammonia => Carbamoyl phosphate. 2 ATP + Ammonia + CO2 + H2O <=> 2 ADP + Orthophosphate + Carbamoyl phosphate (R00149, EC 6.3.4.16). Catalysed by carbamoyl-phosphate synthase (ammonia): CPS1 (141056759).
Ammonia => L-Glutamine. ATP + L-Glutamate + Ammonia <=> ADP + Orthophosphate + L-Glutamine (R00253, EC 6.3.1.2). Catalysed by glutamine synthetase: 141046649, GLUL (141085778).
L-Glutamate <=> Ammonia. L-Glutamate + NAD+ + H2O <=> 2-Oxoglutarate + Ammonia + NADH + H+ (R00243, EC 1.4.1.3). Catalysed by glutamate dehydrogenase (NAD(P)+): 141088682.
L-Glutamate <=> Ammonia. L-Glutamate + NADP+ + H2O <=> 2-Oxoglutarate + Ammonia + NADPH + H+ (R00248, EC 1.4.1.3). Catalysed by glutamate dehydrogenase (NAD(P)+): 141088682.
CO2 => HCO3-. HCO3- + H+ <=> CO2 + H2O (R10092, EC 4.2.1.1). Catalysed by carbonic anhydrase 2: 141053183; carbonic anhydrase 4: CA4 (141087688).
